Organism: Oryza sativa Japonica Group
Source: MapMan bin assignment (MapMan store resource 541)

Ubiquitin protein ligase (1):
- LOC107276872 (E3 ubiquitin-protein ligase SGR9, amyloplastic-like)

Protein factor (4):
LOC4343893, LOC4350543, LOC112938341, LOC4347169

Regulatory protein factor (2):
LOC4324462, LOC4337567

Transcription factor (2):
- LOC9269685 (protein SHORT-ROOT 2)
- LOC4343753 (protein SHORT-ROOT 1-like)

Transcription factor (2):
LOC4349638, LOC4351362

Ubiquitin protein ligase (1):
LOC4334888

Protein factor (3):
LOC4324035, LOC4330683, LOC4340609

MapMan bin: External stimuli response > gravity > sensing and signalling
Identifier: 26.3.1
Parent bin: External stimuli response > gravity
Child terms with annotated genes: External stimuli response > gravity > sensing and signalling > ubiquitin protein ligase (SGR9) (1); External stimuli response > gravity > sensing and signalling > signalling protein factor (LAZY) (4); External stimuli response > gravity > sensing and signalling > regulatory protein factor (RLD) (2); External stimuli response > gravity > sensing and signalling > transcription factor (SHR) (2); External stimuli response > gravity > sensing and signalling > transcription factor (SCR) (2); External stimuli response > gravity > sensing and signalling > ubiquitin protein ligase (WAV3) (1); External stimuli response > gravity > sensing and signalling > signalling protein factor (ARG1) (3)
